Pathway: Phenylalanine metabolism - Pseudomonas mucidolens
KEGG pathway pmud00360
Organism: Pseudomonas mucidolens (Prokaryotes > Bacteria > other Gammaproteobacteria > Pseudomonas)
Derived from the reference map by orthology, which does not show that the pathway is active here.
Class: Metabolism > Amino acid metabolism

## Reactions
2-Hydroxy-2,4-pentadienoate => 4-Hydroxy-2-oxopentanoate. 2-Hydroxy-2,4-pentadienoate + H2O <=> 4-Hydroxy-2-oxopentanoate (R02601, EC 4.2.1.80). Catalysed by 2-keto-4-pentenoate hydratase: mhpD (NCTC8068_00871).
5-Carboxy-2-pentenoyl-CoA => (3S)-3-Hydroxyadipyl-CoA. 5-Carboxy-2-pentenoyl-CoA + H2O <=> (3S)-3-Hydroxyadipyl-CoA (R06942, EC 4.2.1.17). Catalysed by enoyl-CoA hydratase: echA8_3 (NCTC8068_02308).
(3S)-3-Hydroxyadipyl-CoA => 3-Oxoadipyl-CoA. (3S)-3-Hydroxyadipyl-CoA + NAD+ <=> 3-Oxoadipyl-CoA + NADH + H+ (R06941, EC 1.1.1.157). Catalysed by 3-hydroxybutyryl-CoA dehydrogenase: paaH_1 (NCTC8068_03332).
Phenylpyruvate <=> L-Phenylalanine. L-Phenylalanine + 2-Oxoglutarate <=> Phenylpyruvate + L-Glutamate (R00694, EC 2.6.1.1, 2.6.1.57, 2.6.1.9). Catalysed by aspartate aminotransferase: aspC_2 (NCTC8068_03817); histidinol-phosphate aminotransferase: hisC_2 (NCTC8068_01764), hisC_1 (NCTC8068_04407); aromatic-amino-acid transaminase: tyrB (NCTC8068_03477).
D-Phenylalanine => Phenylpyruvate. D-Phenylalanine + H2O + Quinone <=> Phenylpyruvate + Ammonia + Hydroquinone (R01374, EC 1.4.5.1). Catalysed by D-amino-acid dehydrogenase: NCTC8068_05024, thiO_3 (NCTC8068_05246).
Phenylpyruvate => 2-Hydroxyphenylacetate. Phenylpyruvate + Oxygen <=> 2-Hydroxyphenylacetate + CO2 (R01372, EC 1.13.11.27). Catalysed by 4-hydroxyphenylpyruvate dioxygenase: hpd (NCTC8068_02288).
2-Phenylacetamide => Phenylacetic acid. 2-Phenylacetamide + H2O <=> Phenylacetic acid + Ammonia (R02540, EC 3.5.1.4). Catalysed by amidase: gatA_1 (NCTC8068_03344).
L-Phenylalanine => N-Acetyl-L-phenylalanine. Acetyl-CoA + L-Phenylalanine <=> CoA + N-Acetyl-L-phenylalanine (R00693, EC 2.3.1.53). Catalysed by L-phenylalanine/L-methionine N-acetyltransferase: NCTC8068_02290.
L-Phenylalanine => L-Tyrosine. Tetrahydrobiopterin + L-Phenylalanine + Oxygen <=> Dihydrobiopterin + L-Tyrosine + H2O (R01795, EC 1.14.16.1). Catalysed by phenylalanine-4-hydroxylase: phhA (NCTC8068_03815).
